Pathway: Pentose phosphate pathway - Deinococcus geothermalis
KEGG pathway dge00030
Organism: Deinococcus geothermalis (Prokaryotes > Bacteria > Deinococcota > Deinococcus)
Derived from the reference map by orthology, which does not show that the pathway is active here.
Class: Metabolism > Carbohydrate metabolism

The pentose phosphate pathway is a process of glucose turnover that produces NADPH as reducing equivalents and pentoses as essential parts of nucleotides. There are two different phases in the pathway. One is irreversible oxidative phase in which glucose-6P is converted to ribulose-5P by oxidative decarboxylation, and NADPH is generated. The other is reversible non-oxidative phase in which phosphorylated sugars are interconverted to generate xylulose-5P, ribulose-5P, and ribose-5P. Phosphoribosyl pyrophosphate (PRPP) formed from ribose-5P is an activated compound used in the biosynthesis of histidine and purine/pyrimidine nucleotides. This pathway map also shows the Entner-Doudoroff pathway where 6-P-gluconate is dehydrated and then cleaved into pyruvate and glyceraldehyde-3P.

## Pentose phosphate pathway (Pentose phosphate cycle) (module M00004, complete in this genome)
1) beta-D-Glucose 6-phosphate => D-Glucono-1,5-lactone 6-phosphate. beta-D-Glucose 6-phosphate + NADP+ <=> D-Glucono-1,5-lactone 6-phosphate + NADPH + H+ (R02736, EC 1.1.1.363, 1.1.1.49). Catalysed by glucose-6-phosphate 1-dehydrogenase: Dgeo_1974. Alternatively: beta-D-Glucose 6-phosphate + NAD+ <=> D-Glucono-1,5-lactone 6-phosphate + NADH + H+ (R10907, EC 1.1.1.363). Catalysed by glucose-6-phosphate 1-dehydrogenase: Dgeo_1974.
2) D-Glucono-1,5-lactone 6-phosphate => 6-Phospho-D-gluconate. D-Glucono-1,5-lactone 6-phosphate + H2O <=> 6-Phospho-D-gluconate (R02035, EC 3.1.1.31). Catalysed by 6-phosphogluconolactonase: Dgeo_1976.
3) 6-Phospho-D-gluconate => D-Ribulose 5-phosphate. 6-Phospho-D-gluconate + NADP+ <=> D-Ribulose 5-phosphate + CO2 + NADPH + H+ (R01528, EC 1.1.1.44). Catalysed by 6-phosphogluconate dehydrogenase: Dgeo_1973. Alternatively: 6-Phospho-D-gluconate + NAD+ <=> D-Ribulose 5-phosphate + CO2 + NADH + H+ (R10221, EC 1.1.1.343). Catalysed by 6-phosphogluconate dehydrogenase: Dgeo_1973.
4) D-Ribulose 5-phosphate <=> D-Xylulose 5-phosphate (R01529, EC 5.1.3.1). Catalysed by ribulose-phosphate 3-epimerase: Dgeo_1319.
5) From the product of step 3: D-Ribulose 5-phosphate <=> D-Ribose 5-phosphate. D-Ribose 5-phosphate <=> D-Ribulose 5-phosphate (R01056, EC 5.3.1.6). Catalysed by ribose 5-phosphate isomerase A: Dgeo_1265.
6) D-Ribose 5-phosphate + D-Xylulose 5-phosphate <=> Sedoheptulose 7-phosphate + D-Glyceraldehyde 3-phosphate. Sedoheptulose 7-phosphate + D-Glyceraldehyde 3-phosphate <=> D-Ribose 5-phosphate + D-Xylulose 5-phosphate (R01641, EC 2.2.1.1). Catalysed by transketolase: Dgeo_2283.
7) Sedoheptulose 7-phosphate + D-Glyceraldehyde 3-phosphate <=> D-Erythrose 4-phosphate + D-Fructose 6-phosphate (R08575, EC 2.2.1.2). Catalysed by transaldolase: Dgeo_1102.
8) D-Erythrose 4-phosphate + D-Xylulose 5-phosphate <=> D-Fructose 6-phosphate + D-Glyceraldehyde 3-phosphate. D-Fructose 6-phosphate + D-Glyceraldehyde 3-phosphate <=> D-Erythrose 4-phosphate + D-Xylulose 5-phosphate (R01067, EC 2.2.1.1). Catalysed by transketolase: Dgeo_2283.
9) D-Fructose 6-phosphate <=> alpha-D-Glucose 6-phosphate. alpha-D-Glucose 6-phosphate <=> D-Fructose 6-phosphate (R13199, EC 5.3.1.9). Catalysed by glucose-6-phosphate isomerase: Dgeo_1304.
10) alpha-D-Glucose 6-phosphate <=> beta-D-Glucose 6-phosphate (R02739, EC 5.3.1.9). Catalysed by glucose-6-phosphate isomerase: Dgeo_1304.

## Formaldehyde assimilation, ribulose monophosphate pathway (module M00345, partly present)
1) D-Ribulose 5-phosphate + Formaldehyde <=> D-arabino-Hex-3-ulose 6-phosphate. Reaction R05338. No gene is listed for this step.
2) D-arabino-Hex-3-ulose 6-phosphate <=> D-Fructose 6-phosphate. Reaction R05339. No gene is listed for this step.
3) D-Fructose 6-phosphate => D-Fructose 1,6-bisphosphate. ATP + D-Fructose 6-phosphate <=> ADP + D-Fructose 1,6-bisphosphate (R00756, EC 2.7.1.11). Catalysed by 6-phosphofructokinase 1: Dgeo_1637.
4) D-Fructose 1,6-bisphosphate <=> D-Glyceraldehyde 3-phosphate. D-Fructose 1,6-bisphosphate <=> Glycerone phosphate + D-Glyceraldehyde 3-phosphate (R01068, EC 4.1.2.13). Catalysed by fructose-bisphosphate aldolase, class II: Dgeo_2083.

## Further reactions
  2-Dehydro-3-deoxy-6-phospho-D-gluconate <=> D-Glyceraldehyde 3-phosphate + Pyruvate (R05605, EC 4.1.2.14). Catalysed by 2-dehydro-3-deoxyphosphogluconate aldolase / (4S)-4-hydroxy-2-oxoglutarate aldolase: Dgeo_2812, Dgeo_2816.
  D-Ribose 5-phosphate <=> 5-Phospho-alpha-D-ribose 1-diphosphate. ATP + D-Ribose 5-phosphate <=> AMP + 5-Phospho-alpha-D-ribose 1-diphosphate (R01049, EC 2.7.6.1). Catalysed by ribose-phosphate pyrophosphokinase: Dgeo_0452.
  2-Dehydro-3-deoxy-D-gluconate => 2-Dehydro-3-deoxy-6-phospho-D-gluconate. ATP + 2-Dehydro-3-deoxy-D-gluconate <=> ADP + 2-Dehydro-3-deoxy-6-phospho-D-gluconate (R01541, EC 2.7.1.45). Catalysed by 2-dehydro-3-deoxygluconokinase: Dgeo_2815.
  D-Fructose 1,6-bisphosphate => D-Fructose 6-phosphate. D-Fructose 1,6-bisphosphate + H2O <=> D-Fructose 6-phosphate + Orthophosphate (R00762, EC 3.1.3.11). Catalysed by fructose-1,6-bisphosphatase II: Dgeo_1876.
  alpha-D-Glucose 6-phosphate <=> beta-D-Fructose 6-phosphate (R02740, EC 5.3.1.9). Catalysed by glucose-6-phosphate isomerase: Dgeo_1304.
  D-Gluconic acid => 6-Phospho-D-gluconate. ATP + D-Gluconic acid <=> ADP + 6-Phospho-D-gluconate (R01737, EC 2.7.1.12). Catalysed by gluconokinase: Dgeo_2817.
  D-Glycerate => 2-Phospho-D-glycerate. D-Glycerate + ATP <=> 2-Phospho-D-glycerate + ADP (R08572, EC 2.7.1.165). Catalysed by glycerate 2-kinase: Dgeo_2615.
  D-Ribose <=> D-Ribose 5-phosphate. ATP + D-Ribose <=> ADP + D-Ribose 5-phosphate (R01051, EC 2.7.1.15). Catalysed by ribokinase: Dgeo_1072, Dgeo_1142.
  alpha-D-Ribose 1-phosphate <=> D-Ribose 5-phosphate (R01057, EC 5.4.2.2, 5.4.2.7). Catalysed by phosphoglucomutase: Dgeo_1875; phosphopentomutase: Dgeo_0586.
  2-Deoxy-D-ribose 1-phosphate <=> 2-Deoxy-D-ribose 5-phosphate (R02749, EC 5.4.2.7). Catalysed by phosphopentomutase: Dgeo_0586.
  2-Deoxy-D-ribose 5-phosphate <=> D-Glyceraldehyde 3-phosphate. 2-Deoxy-D-ribose 5-phosphate <=> D-Glyceraldehyde 3-phosphate + Acetaldehyde (R01066, EC 4.1.2.4). Catalysed by deoxyribose-phosphate aldolase: Dgeo_1266.
  Deoxyribose <=> 2-Deoxy-D-ribose 5-phosphate. 2-Deoxy-D-ribose 5-phosphate + ADP <=> Deoxyribose + ATP (R02750, EC 2.7.1.15). Catalysed by ribokinase: Dgeo_1072, Dgeo_1142.

## Modules complete in this genome
  Pentose phosphate pathway (Pentose phosphate cycle) (M00004)
  PRPP biosynthesis, ribose-5P => PRPP (M00005)
  Pentose phosphate pathway, oxidative phase, glucose-6P => ribulose-5P (M00006)
  Pentose phosphate pathway, non-oxidative phase, fructose-6P => ribose-5P (M00007)
